5-phospho-alpha-D-ribose 1-diphosphate biosynthesis in Advenella kashmirensis WT001

Class: Metabolic intermediate biosynthesis. Proteins placed by automatic annotation (unreviewed entries).

Sub-pathway: 5-phospho-alpha-D-ribose 1-diphosphate from D-ribose 5-phosphate (route II)
Step 3 of 3: ribose 1,5-bisphosphate phosphokinase (EC 2.7.4.23). Genes: phnN (TKWG_03985, I3U8M4)
  alpha-D-ribose 1,5-bisphosphate + ATP = 5-phospho-alpha-D-ribose 1-diphosphate + ADP [RHEA:20109]
